Pathway: Aminoacyl-tRNA biosynthesis - Corynebacterium glyciniphilum
KEGG pathway cgy00970
Organism: Corynebacterium glyciniphilum (Prokaryotes > Bacteria > Actinomycetota > Corynebacterium)
Projected from a reference pathway through KEGG orthologs, so not all of it need apply to this organism.
Class: Genetic Information Processing > Translation

[Reactions]
L-Tyrosine => L-Tyrosyl-tRNA(Tyr). ATP + L-Tyrosine + tRNA(Tyr) <=> AMP + Diphosphate + L-Tyrosyl-tRNA(Tyr) (R02918, EC 6.1.1.1). Catalysed by tyrosyl-tRNA synthetase: tyrS (CGLY_09225).
L-Alanine => L-Alanyl-tRNA. ATP + L-Alanine + tRNA(Ala) <=> AMP + Diphosphate + L-Alanyl-tRNA (R03038, EC 6.1.1.7). Catalysed by alanyl-tRNA synthetase: alaS (CGLY_08255).
L-Arginine => L-Arginyl-tRNA(Arg). ATP + L-Arginine + tRNA(Arg) <=> AMP + Diphosphate + L-Arginyl-tRNA(Arg) (R03646, EC 6.1.1.19). Catalysed by arginyl-tRNA synthetase: argS (CGLY_06650).
L-Asparaginyl-tRNA(Asn) => L-Aspartyl-tRNA(Asn). L-Asparaginyl-tRNA(Asn) + L-Glutamate + Orthophosphate + ADP <=> L-Aspartyl-tRNA(Asn) + L-Glutamine + ATP + H2O (R04212, EC 6.3.5.6). Catalysed by aspartyl-tRNA(Asn)/glutamyl-tRNA(Gln) amidotransferase subunit A: gatA (CGLY_06850); aspartyl-tRNA(Asn)/glutamyl-tRNA(Gln) amidotransferase subunit B: gatB (CGLY_06890); aspartyl-tRNA(Asn)/glutamyl-tRNA(Gln) amidotransferase subunit C: CGLY_06845.
L-Cysteine => L-Cysteinyl-tRNA(Cys). ATP + L-Cysteine + tRNA(Cys) <=> AMP + Diphosphate + L-Cysteinyl-tRNA(Cys) (R03650, EC 6.1.1.16). Catalysed by cysteinyl-tRNA synthetase: cysS (CGLY_13425).
Glutaminyl-tRNA => L-Glutamyl-tRNA(Gln). Glutaminyl-tRNA + L-Glutamate + Orthophosphate + ADP <=> L-Glutamyl-tRNA(Gln) + L-Glutamine + ATP + H2O (R03905, EC 6.3.5.7). Catalysed by aspartyl-tRNA(Asn)/glutamyl-tRNA(Gln) amidotransferase subunit A: gatA; aspartyl-tRNA(Asn)/glutamyl-tRNA(Gln) amidotransferase subunit B: gatB; aspartyl-tRNA(Asn)/glutamyl-tRNA(Gln) amidotransferase subunit C: CGLY_06845.
Glycine => Glycyl-tRNA(Gly). ATP + Glycine + tRNA(Gly) <=> AMP + Diphosphate + Glycyl-tRNA(Gly) (R03654, EC 6.1.1.14). Catalysed by glycyl-tRNA synthetase: glyQS (CGLY_10220).
L-Histidine => L-Histidyl-tRNA(His). ATP + L-Histidine + tRNA(His) <=> AMP + Diphosphate + L-Histidyl-tRNA(His) (R03655, EC 6.1.1.21). Catalysed by histidyl-tRNA synthetase: hisS (CGLY_08205).
L-Isoleucine => L-Isoleucyl-tRNA(Ile). ATP + L-Isoleucine + tRNA(Ile) <=> AMP + Diphosphate + L-Isoleucyl-tRNA(Ile) (R03656, EC 6.1.1.5). Catalysed by isoleucyl-tRNA synthetase: ileS (CGLY_09665).
L-Leucine => L-Leucyl-tRNA. ATP + L-Leucine + tRNA(Leu) <=> AMP + Diphosphate + L-Leucyl-tRNA (R03657, EC 6.1.1.4). Catalysed by leucyl-tRNA synthetase: leuS (CGLY_15980).
L-Lysine => L-Lysyl-tRNA. ATP + L-Lysine + tRNA(Lys) <=> AMP + Diphosphate + L-Lysyl-tRNA (R03658, EC 6.1.1.6). Catalysed by lysyl-tRNA synthetase, class II: lysS (CGLY_13540).
L-Methionine => L-Methionyl-tRNA. ATP + L-Methionine + tRNA(Met) <=> AMP + Diphosphate + L-Methionyl-tRNA (R03659, EC 6.1.1.10). Catalysed by methionyl-tRNA synthetase: metG (CGLY_04940).
L-Methionyl-tRNA + 10-Formyltetrahydrofolate <=> Tetrahydrofolate + N-Formylmethionyl-tRNA (R03940, EC 2.1.2.9). Catalysed by methionyl-tRNA formyltransferase: fmt (CGLY_08385).
L-Phenylalanine => L-Phenylalanyl-tRNA(Phe). ATP + L-Phenylalanine + tRNA(Phe) <=> AMP + Diphosphate + L-Phenylalanyl-tRNA(Phe) (R03660, EC 6.1.1.20). Catalysed by phenylalanyl-tRNA synthetase alpha chain: pheS (CGLY_09280); phenylalanyl-tRNA synthetase beta chain: pheT (CGLY_09275).
L-Proline => L-Prolyl-tRNA(Pro). ATP + L-Proline + tRNA(Pro) <=> AMP + Diphosphate + L-Prolyl-tRNA(Pro) (R03661, EC 6.1.1.15). Catalysed by prolyl-tRNA synthetase: proS (CGLY_07660).
L-Serine => L-Seryl-tRNA(Ser). ATP + L-Serine + tRNA(Ser) <=> AMP + Diphosphate + L-Seryl-tRNA(Ser) (R03662, EC 6.1.1.11). Catalysed by seryl-tRNA synthetase: serS (CGLY_15250).
L-Threonine => L-Threonyl-tRNA(Thr). ATP + L-Threonine + tRNA(Thr) <=> AMP + Diphosphate + L-Threonyl-tRNA(Thr) (R03663, EC 6.1.1.3). Catalysed by threonyl-tRNA synthetase: thrS (CGLY_08095).
L-Tryptophan => L-Tryptophanyl-tRNA(Trp). ATP + L-Tryptophan + tRNA(Trp) <=> AMP + Diphosphate + L-Tryptophanyl-tRNA(Trp) (R03664, EC 6.1.1.2). Catalysed by tryptophanyl-tRNA synthetase: trpS1 (CGLY_04255), trpS2 (CGLY_12005), CGLY_16525.
L-Valine => L-Valyl-tRNA(Val). ATP + L-Valine + tRNA(Val) <=> AMP + Diphosphate + L-Valyl-tRNA(Val) (R03665, EC 6.1.1.9). Catalysed by valyl-tRNA synthetase: valS (CGLY_11475).
L-Aspartate => L-Aspartyl-tRNA(Asp). tRNA(Asp) + L-Aspartate + ATP <=> L-Aspartyl-tRNA(Asp) + Diphosphate + AMP (R05577, EC 6.1.1.12). Catalysed by aspartyl-tRNA synthetase: aspS (CGLY_08240).
L-Glutamate => L-Glutamyl-tRNA(Glu). tRNA(Glu) + L-Glutamate + ATP <=> L-Glutamyl-tRNA(Glu) + Diphosphate + AMP (R05578, EC 6.1.1.17). Catalysed by glutamyl-tRNA synthetase: gltX1 (CGLY_02370), gltX2 (CGLY_07095).
L-Serine => L-Seryl-tRNA(Sec). ATP + L-Serine + tRNA(Sec) <=> AMP + Diphosphate + L-Seryl-tRNA(Sec) (R08218, EC 6.1.1.11). Catalysed by seryl-tRNA synthetase: serS.

[Other genes on the map]
CGLY_t16170: tRNA-Ala [K14218]
CGLY_t16175: tRNA-Ala [K14218]
CGLY_t16370: tRNA-Ala [K14218]
CGLY_t16190: tRNA-Arg [K14219]
CGLY_t16195: tRNA-Arg [K14219]
CGLY_t16255: tRNA-Arg [K14219]
CGLY_t16350: tRNA-Arg [K14219]
CGLY_t16375: tRNA-Arg [K14219]
CGLY_t16330: tRNA-Asn [K14220]
CGLY_t16385: tRNA-Asp [K14221]
CGLY_t16390: tRNA-Asp [K14221]
CGLY_t16295: tRNA-Cys [K14222]
CGLY_t16245: tRNA-Gln [K14223]
CGLY_t16260: tRNA-Gln [K14223]
CGLY_t16265: tRNA-Glu [K14224]
CGLY_t16270: tRNA-Glu [K14224]
CGLY_t16395: tRNA-Glu [K14224]
CGLY_t16275: tRNA-Gly [K14225]
CGLY_t16285: tRNA-Gly [K14225]
CGLY_t16300: tRNA-Gly [K14225]
CGLY_t16345: tRNA-Gly [K14225]
CGLY_t16410: tRNA-Gly [K14225]
CGLY_t16355: tRNA-His [K14226]
CGLY_t16165: tRNA-Ile [K14227]
CGLY_t16180: tRNA-Leu [K14228]
CGLY_t16250: tRNA-Leu [K14228]
CGLY_t16310: tRNA-Leu [K14228]
CGLY_t16320: tRNA-Leu [K14228]
CGLY_t16365: tRNA-Leu [K14228]
CGLY_t16360: tRNA-Lys [K14229]
CGLY_t16400: tRNA-Lys [K14229]
CGLY_t16230: tRNA-Met [K14230]
CGLY_t16240: tRNA-Met [K14230]
CGLY_t16335: tRNA-Met [K14230]
CGLY_t16380: tRNA-Phe [K14231]
CGLY_t16210: tRNA-Pro [K14232]
CGLY_t16315: tRNA-Pro [K14232]
CGLY_t16340: tRNA-Pro [K14232]
CGLY_t16185: tRNA-Ser [K14233]
CGLY_t16200: tRNA-Ser [K14233]
CGLY_t16205: tRNA-Ser [K14233]
CGLY_t16415: tRNA-Ser [K14233]
CGLY_t16215: tRNA-Thr [K14234]
CGLY_t16225: tRNA-Thr [K14234]
CGLY_t16405: tRNA-Thr [K14234]
CGLY_t16235: tRNA-Trp [K14235]
CGLY_t16220: tRNA-Tyr [K14236]
CGLY_t16280: tRNA-Val [K14237]
CGLY_t16290: tRNA-Val [K14237]
CGLY_t16305: tRNA-Val [K14237]
CGLY_t16325: tRNA-Val [K14237]
